L-methionine biosynthesis via salvage pathway in Pseudomonas chlororaphis

Class: Amino-acid biosynthesis. Proteins placed by automatic annotation (unreviewed entries).

Sub-pathway: L-methionine from S-methyl-5-thio-alpha-D-ribose 1-phosphate
Step 1 of 6: S-methyl-5-thioribose-1-phosphate isomerase (EC 5.3.1.23). Genes: mtnA (VM99_16315, A0A0G3GJ32)
  5-(methylsulfanyl)-alpha-D-ribose 1-phosphate = 5-(methylsulfanyl)-D-ribulose 1-phosphate [RHEA:19989]
  5-deoxy-alpha-D-ribose 1-phosphate = 5-deoxy-D-ribulose 1-phosphate [RHEA:61296]
Step 5 of 6: acireductone dioxygenase (Ni(2+)-requiring) (EC 1.13.11.53); acireductone dioxygenase (Fe(2+)-requiring) (EC 1.13.11.54). Genes: mtnD (VM99_10140, A0A0G3GCZ5)
  1,2-dihydroxy-5-(methylsulfanyl)pent-1-en-3-one + O2 = 3-(methylsulfanyl)propanoate + CO + formate + 2 H(+) [RHEA:14161]
  1,2-dihydroxy-5-(methylsulfanyl)pent-1-en-3-one + O2 = 4-methylsulfanyl-2-oxobutanoate + formate + 2 H(+) [RHEA:24504]
